Organism: Homo sapiens
Category: Metabolite Pathway / Physiological

Description:
The monoamine oxidase is an enzyme that catalyzes the oxidative deamination of many amines like serotonin, norepinephrine, epinephrine, and dopamine. There are 2 isoforms of this protein: A and B. The first one is found in cells located in the periphery and breakdown serotonin, norepinephrine, epinephrine, dopamine, and tyramine. The second one, the B isoform, breakdowns phenylethylamine, norepinephrine, epinephrine, dopamine, and tyramine. This isoform is found in the extracellular tissues and mostly in the brain. The mechanism of action of the MAOIs is still not determined, it is thought that they act by increasing free serotonin and norepinephrine concentrations and/or by altering the concentrations of other amines in the CNS. mine oxidases are divided into two subfamilies based on the cofactor they contain. Amine oxidases catalyze oxidative deamination reactions, producing ammonia and an aldehyde. These enzymes are critical to both homeostatic and xenobiotic metabolic pathways and are involved in the biotransformation of aminergic neurotransmitters (such as catecholamines, histamine, and serotonin) as well as toxins and carcinogens in foods and the environment. The monoamine oxidases (MAOs) are well studied and have been targets for drug therapy for more than 60 years. MAOs are flavin-containing mitochondrial enzymes distributed throughout the body. In humans, two isoenzymes of MAO have been identified, encoded by two genes located on the X chromosome: MAO-A and MAO-B. Each isoenzyme can be distinguished by certain substrate specificities and anatomic distribution (Table 4.9), although MAO-A has the distinction of being the sole catecholamine metabolic enzyme in sympathetic neurons. In neural and other selective tissues, MAOs catalyze the first step in the degradation of catecholamines into their aldehyde intermediaries, which is further processed by catechol-O-methyltransferase. The ubiquity of biogenic amines and their central role in neural and cardiovascular function make MAOs highly relevant to clinical anesthesia. The interactions between MAO inhibitors and drugs commonly used in anesthesia have been well described. Although genetic polymorphisms in MAO genes exist and are of great interest in the fields of neurology and psychiatry, to date none have been identified that specifically concern the handling of anesthetic agents.

Proteins:
Alpha-1A adrenergic receptor (ADRA1A, P35348); Beta-1 adrenergic receptor (ADRB1, P08588); Beta-2 adrenergic receptor (ADRB2, P07550); Synaptic vesicular amine transporter (SLC18A2, Q05940); Sodium-dependent noradrenaline transporter (SLC6A2, P23975); Aromatic-L-amino-acid decarboxylase (DDC, P20711); Dopamine beta-hydroxylase (DBH, P09172); Amine oxidase [flavin-containing] A (MAOA, P21397); Tyrosine 3-monooxygenase (TH, P07101); Aldehyde dehydrogenase, dimeric NADP-preferring (ALDH3A1, P30838); Catechol O-methyltransferase (COMT, P21964)

Compounds and other labels in the diagram:
3,4-Dihydroxymandelaldehyde; 3,4-Dihydroxymandelic acid; Ammonia; Ascorbic acid; Carbon dioxide; Copper; Dehydroascorbic acid; Dihydrobiopterin; Dopamine; FAD; Hydrogen Ion; Hydrogen peroxide; L-Dopa; L-Tyrosine; Magnesium; NAD; NADH; Norepinephrine; Oxygen; Pyridoxal 5'-phosphate; Pyrroloquinoline quinone; S-Adenosylhomocysteine; S-Adenosylmethionine; Serotonin; Tetrahydrobiopterin; Vanillylmandelic acid; Water

Reactions among these elements:
1. Hydrogen peroxide + Hydrogen Ion + 2 Ascorbic acid => Dehydroascorbic acid + Ascorbic acid + 2 Water
2. L-Tyrosine => L-Dopa; enzyme: Tyrosine 3-monooxygenase (TH)
3. L-Dopa => Dopamine + Carbon dioxide; enzyme: Aromatic-L-amino-acid decarboxylase (DDC)
4. Dopamine + Ascorbic acid + Oxygen => Norepinephrine + Dehydroascorbic acid + Water; enzyme: Dopamine beta-hydroxylase (DBH)
5. Norepinephrine + Water + Oxygen => 3,4-Dihydroxymandelaldehyde + Ammonia + Hydrogen peroxide; enzyme: Amine oxidase [flavin-containing] A (MAOA)
6. 3,4-Dihydroxymandelaldehyde + NAD + Water => 3,4-Dihydroxymandelic acid + NADH + Hydrogen Ion; enzyme: Aldehyde dehydrogenase, dimeric NADP-preferring (ALDH3A1)
7. S-Adenosylmethionine + 3,4-Dihydroxymandelic acid <=> S-Adenosylhomocysteine + Vanillylmandelic acid; enzyme: Catechol O-methyltransferase

References:
PMID 7124512, PMID 37687158, PMID 2590185, PMID 1612608, PMID 1540578, PMID 10490716, PMID 15164053, PMID 3443096, PMID 3418353

Pathway: Amine Oxidase Norepinephrine (SMP0130460, PW132079)